Pyrimidine metabolism - Bifidobacterium coryneforme
KEGG pathway bcor00240
Organism: Bifidobacterium coryneforme (Prokaryotes > Bacteria > Actinomycetota > Bifidobacterium)
Projected from a reference pathway through KEGG orthologs, so not all of it need apply to this organism.
Class: Metabolism > Nucleotide metabolism

[De novo pyrimidine biosynthesis, glutamine (+ PRPP) => UMP (module M00051, complete in this genome)]
(1) L-Glutamine => Carbamoyl phosphate. 2 ATP + L-Glutamine + HCO3- + H2O <=> 2 ADP + Orthophosphate + L-Glutamate + Carbamoyl phosphate (R00575, EC 6.3.5.5). Catalysed by carbamoyl-phosphate synthase large subunit: BCOR_0953; carbamoyl-phosphate synthase small subunit: BCOR_0954.
(2) Carbamoyl phosphate => N-Carbamoyl-L-aspartate. Carbamoyl phosphate + L-Aspartate <=> Orthophosphate + N-Carbamoyl-L-aspartate (R01397, EC 2.1.3.2). Catalysed by aspartate carbamoyltransferase catalytic subunit: BCOR_0717; aspartate carbamoyltransferase regulatory subunit: BCOR_0716.
(3) N-Carbamoyl-L-aspartate <=> (S)-Dihydroorotate. (S)-Dihydroorotate + H2O <=> N-Carbamoyl-L-aspartate (R01993, EC 3.5.2.3). Catalysed by dihydroorotase: BCOR_0715.
(4) (S)-Dihydroorotate <=> Orotate. (S)-Dihydroorotate + NAD+ <=> Orotate + H+ + NADH (R01869, EC 1.3.1.14). Catalysed by dihydroorotate dehydrogenase electron transfer subunit: BCOR_0713; dihydroorotate dehydrogenase (NAD+) catalytic subunit: BCOR_0712.
(5) Orotate + 5-Phospho-alpha-D-ribose 1-diphosphate <=> Orotidine 5'-phosphate. Orotidine 5'-phosphate + Diphosphate <=> Orotate + 5-Phospho-alpha-D-ribose 1-diphosphate (R01870, EC 2.4.2.10). Catalysed by orotate phosphoribosyltransferase: BCOR_0711, BCOR_1302.
(6) Orotidine 5'-phosphate => UMP. Orotidine 5'-phosphate <=> UMP + CO2 (R00965, EC 4.1.1.23). Catalysed by orotidine-5'-phosphate decarboxylase: BCOR_0714.

[Pyrimidine deoxyribonucleotide biosynthesis, UDP => dTTP (module M00938, partly present)]
(1) UDP => dUDP. dUDP + Thioredoxin disulfide + H2O <=> Thioredoxin + UDP (R02018, EC 1.17.4.1). Catalysed by ribonucleoside-diphosphate reductase alpha chain: BCOR_1195; ribonucleoside-diphosphate reductase beta chain: BCOR_1194, BCOR_1198.
(2) dUDP <=> dUTP. Reaction R02331. No gene is listed for this step.
(3) dUTP => dUMP. dUTP + H2O <=> dUMP + Diphosphate (R02100, EC 3.6.1.23). Catalysed by dUTP diphosphatase: BCOR_0552.
(4) dUMP => dTMP. dUMP + 5,10-Methylenetetrahydrofolate <=> Dihydrofolate + dTMP (R02101, EC 2.1.1.45). Catalysed by thymidylate synthase: BCOR_1091.
(5) dTMP => dTDP. ATP + dTMP <=> ADP + dTDP (R02094, EC 2.7.4.9). Catalysed by dTMP kinase: BCOR_1313.
(6) dTDP <=> dTTP. Reaction R02093. No gene is listed for this step.

[Pyrimidine ribonucleotide biosynthesis, UMP => UDP/UTP,CDP/CTP (module M00052, partly present)]
(1) UMP <=> UDP. ATP + UMP <=> ADP + UDP (R00158, EC 2.7.4.22). Catalysed by uridylate kinase: BCOR_0620.
(2) UDP <=> UTP. Reaction R00156. No gene is listed for this step.
(3) UTP => CTP. ATP + UTP + Ammonia <=> ADP + Orthophosphate + CTP (R00571, EC 6.3.4.2). Catalysed by CTP synthase: BCOR_0760. Alternatively: ATP + UTP + L-Glutamine + H2O <=> ADP + Orthophosphate + CTP + L-Glutamate (R00573, EC 6.3.4.2). Catalysed by CTP synthase: BCOR_0760.
(4) CTP <=> CDP. Reaction R00570. No gene is listed for this step.

[Further reactions]
* Uracil => UMP. UMP + Diphosphate <=> Uracil + 5-Phospho-alpha-D-ribose 1-diphosphate (R00966, EC 2.4.2.9). Catalysed by uracil phosphoribosyltransferase: BCOR_1343.
* UMP => Uridine. UMP + H2O <=> Uridine + Orthophosphate (R00963, EC 3.1.3.5). Catalysed by 5'-nucleotidase: BCOR_0591.
* dUMP => dUDP. ATP + dUMP <=> ADP + dUDP (R02098, EC 2.7.4.9). Catalysed by dTMP kinase: BCOR_1313.
* dUMP => Deoxyuridine. dUMP + H2O <=> Deoxyuridine + Orthophosphate (R02102, EC 3.1.3.5). Catalysed by 5'-nucleotidase: BCOR_0591.
* dTMP => Thymidine. dTMP + H2O <=> Thymidine + Orthophosphate (R01569, EC 3.1.3.5). Catalysed by 5'-nucleotidase: BCOR_0591.
* dTTP => dTMP. dTTP + H2O <=> dTMP + Diphosphate (R11323, EC 3.6.1.-). Catalysed by nucleoside triphosphate pyrophosphatase: BCOR_1248.
* UTP => UMP. UTP + H2O <=> UMP + Diphosphate (R00662, EC 3.6.1.-). Catalysed by nucleoside triphosphate pyrophosphatase: BCOR_1248.
* UTP => dUTP. UTP + Formate <=> dUTP + CO2 + H2O (R11635, EC 1.1.98.6). Catalysed by ribonucleoside-triphosphate reductase (formate): BCOR_0242.
* CTP => CMP. CTP + H2O <=> CMP + Diphosphate (R00515, EC 3.6.1.-). Catalysed by nucleoside triphosphate pyrophosphatase: BCOR_1248.
* CMP => Cytidine. CMP + H2O <=> Cytidine + Orthophosphate (R00511, EC 3.1.3.5). Catalysed by 5'-nucleotidase: BCOR_0591.
* CDP => dCDP. dCDP + Thioredoxin disulfide + H2O <=> Thioredoxin + CDP (R02024, EC 1.17.4.1). Catalysed by ribonucleoside-diphosphate reductase alpha chain: BCOR_1195; ribonucleoside-diphosphate reductase beta chain: BCOR_1194, BCOR_1198.
* dCMP => Deoxycytidine. dCMP + H2O <=> Deoxycytidine + Orthophosphate (R01664, EC 3.1.3.5). Catalysed by 5'-nucleotidase: BCOR_0591.
* dCTP => dUTP. dCTP + H2O <=> dUTP + Ammonia (R02325, EC 3.5.4.13). Catalysed by dCTP deaminase: BCOR_0011.
* CTP => dCTP. CTP + Formate <=> dCTP + CO2 + H2O (R11636, EC 1.1.98.6). Catalysed by ribonucleoside-triphosphate reductase (formate): BCOR_0242.

[Modules complete in this genome]
* De novo pyrimidine biosynthesis, glutamine (+ PRPP) => UMP (M00051)
